A KEGG organism pathway
Organism: Cryptococcus tetragattii (Eukaryotes > Fungi > Basidiomycetes > Tremellomycetes)
Projected from a reference pathway through KEGG orthologs, so not all of it need apply to this organism.

## Reaction sequence 1
1) alpha-D-Galactose => alpha-D-Galactose 1-phosphate. ATP + alpha-D-Galactose <=> ADP + alpha-D-Galactose 1-phosphate (R01092, EC 2.7.1.6). Catalysed by galactokinase: I308_101495 (91988353).
2) alpha-D-Galactose 1-phosphate <=> UDP-alpha-D-galactose. UDP-glucose + alpha-D-Galactose 1-phosphate <=> D-Glucose 1-phosphate + UDP-alpha-D-galactose (R00955, EC 2.7.7.12). Catalysed by UDPglucose--hexose-1-phosphate uridylyltransferase: I308_101424 (91988282).

## Reaction sequence 2
1) UDP-glucose <=> UDP-alpha-D-galactose (R00291, EC 5.1.3.2). Catalysed by UDP-glucose 4-epimerase: I308_101035 (91987893).
2) UDP-alpha-D-galactose <=> UDP-alpha-D-galactofuranose (R00505, EC 5.4.99.9). Catalysed by UDP-galactopyranose mutase: I308_104494 (91991350).

## Further reactions
- D-Galactonate => 2-Dehydro-3-deoxy-D-galactonate. D-Galactonate <=> 2-Dehydro-3-deoxy-D-galactonate + H2O (R03033, EC 4.2.1.6). Catalysed by galactonate dehydratase: I308_104743 (91991599).
- D-Tagatose 6-phosphate <=> D-Tagatose 1,6-bisphosphate. D-Tagatose 6-phosphate + ATP <=> D-Tagatose 1,6-bisphosphate + ADP (R03236, EC 2.7.1.11). Catalysed by 6-phosphofructokinase 1: I308_100744 (91987602).
- D-Tagatose 6-phosphate <=> D-Tagatose 1,6-bisphosphate. CTP + D-Tagatose 6-phosphate <=> CDP + D-Tagatose 1,6-bisphosphate (R03237, EC 2.7.1.11). Catalysed by 6-phosphofructokinase 1: I308_100744.
- D-Tagatose 6-phosphate <=> D-Tagatose 1,6-bisphosphate. UTP + D-Tagatose 6-phosphate <=> UDP + D-Tagatose 1,6-bisphosphate (R03238, EC 2.7.1.11). Catalysed by 6-phosphofructokinase 1: I308_100744.
- D-Tagatose 6-phosphate <=> D-Tagatose 1,6-bisphosphate. ITP + D-Tagatose 6-phosphate <=> IDP + D-Tagatose 1,6-bisphosphate (R03239, EC 2.7.1.11). Catalysed by 6-phosphofructokinase 1: I308_100744.
- alpha-D-Glucose <=> alpha-D-Glucose 6-phosphate. ATP + alpha-D-Glucose <=> ADP + alpha-D-Glucose 6-phosphate (R01786, EC 2.7.1.1). Catalysed by hexokinase: I308_102563 (91989420), I308_105823 (91992678).
- Sucrose => D-Glucose + D-Fructose. Sucrose + H2O <=> D-Fructose + D-Glucose (R00801, EC 3.2.1.20, 3.2.1.26). Catalysed by alpha-glucosidase: I308_103945 (91990801), I308_105811 (91992666); beta-fructofuranosidase: I308_100863 (91987721), I308_104499 (91991355), I308_105010 (91991866), I308_106714 (91993569).
- Raffinose => Melibiose. Raffinose + H2O <=> Melibiose + D-Fructose (R02410, EC 3.2.1.26). Catalysed by beta-fructofuranosidase: I308_100863, I308_104499, I308_105010, I308_106714.
- Stachyose => D-Gal alpha 1->6D-Gal alpha 1->6D-Glucose. Stachyose + H2O <=> D-Gal alpha 1->6D-Gal alpha 1->6D-Glucose + D-Fructose (R03635, EC 3.2.1.26). Catalysed by beta-fructofuranosidase: I308_100863, I308_104499, I308_105010, I308_106714.
- D-Glucose 1-phosphate <=> UDP-glucose. UTP + D-Glucose 1-phosphate <=> Diphosphate + UDP-glucose (R00289, EC 2.7.7.9). Catalysed by UTP--glucose-1-phosphate uridylyltransferase: I308_102052 (91988910).
- D-Glucose 1-phosphate <=> alpha-D-Glucose 6-phosphate (R00959, EC 5.4.2.2). Catalysed by phosphoglucomutase: I308_106469 (91993324).

Name of this pathway: Galactose metabolism - Cryptococcus tetragattii
KEGG pathway cteg00052
Class: Metabolism > Carbohydrate metabolism

## Modules complete in this genome
- UDP-Gal biosynthesis, Gal => UDP-Gal (M00554)
- UDP-Galf biosynthesis, UDP-Glc => UDP-Galf (M01004)
